# Solute transport > carrier-mediated transport > phosphate transporter (PHT2)

Organism: Magnolia biondii
Source: MapMan bin assignment (PLAZA 5.0)

Genes assigned to this bin (1):
- MBI10_g03714_MAGBIO

Identifier: 24.2.17
Parent bin: Solute transport > carrier-mediated transport
